Thiamine metabolism in Parabacteroides distasonis ERR2230146
Subsystem of AGORA2 Parabacteroides distasonis ERR2230146, a genome-scale metabolic model of Parabacteroides distasonis ERR2230146, version 2.01. It holds 8 reactions and 6 genes.
Reactions are grouped by the subsystem they have in other AGORA2 strains.

- 5-amino-1-(5-phospho-D-ribosyl)imidazole + H2O => 4-Amino-5-hydroxymethyl-2-methylpyrimidine + glycolaldehyde + 0.5 O2 + phosphate in the cytoplasm. 4-amino-5-hydroxymethyl-2-methylpyrimidine synthetase, encoded by ERR2230146.contigs.RAST.CDS.1456.
- 4-Amino-5-hydroxymethyl-2-methylpyrimidine + ATP => 4-Amino-2-methyl-5-phosphomethylpyrimidine + ADP + H+ in the cytoplasm. hydroxymethylpyrimidine kinase (ATP) (EC 2.7.1.49), encoded by ERR2230146.contigs.RAST.CDS.1459.
- 4-Amino-2-methyl-5-phosphomethylpyrimidine + ATP => 2-Methyl-4-amino-5-hydroxymethylpyrimidine diphosphate + ADP in the cytoplasm. phosphomethylpyrimidine kinase (EC 2.7.4.7), encoded by ERR2230146.contigs.RAST.CDS.1459.
- 2-Methyl-4-amino-5-hydroxymethylpyrimidine diphosphate + 4-Methyl-5-(2-phosphoethyl)-thiazole + H+ => Diphosphate + Thiamin monophosphate in the cytoplasm. thiamine-phosphate diphosphorylase (EC 2.5.1.3), encoded by ERR2230146.contigs.RAST.CDS.1457 or ERR2230146.contigs.RAST.CDS.1458.
- ATP + Thiamin monophosphate => ADP + Thiamine diphosphate in the cytoplasm. thiamine-phosphate kinase (EC 2.7.4.16), encoded by ERR2230146.contigs.RAST.CDS.489.
- 5-amino-1-(5-phospho-D-ribosyl)imidazole + H2O + NAD+ => 4-Amino-2-methyl-5-phosphomethylpyrimidine + 2 Formate + 3 H+ + NADH in the cytoplasm. 4-amino-2-methyl-5-phosphomethylpyrimidine synthetase, no gene assigned.
- ATP + L-cysteine + 1-deoxy-D-xylulose 5-phosphate + L-tyrosine => 4-Hydroxy-benzyl alcohol + 4-Methyl-5-(2-phosphoethyl)-thiazole + L-alanine + AMP + CO2 + H2O + H+ + Diphosphate in the cytoplasm. thiazole phosphate synthesis, no gene assigned.
- ATP + Thiamin => AMP + H+ + Thiamine diphosphate in the cytoplasm. Thiamin Pyrophosphokinase (Ec 2.7.6.2), encoded by ERR2230146.contigs.RAST.CDS.1270.